Sulfur relay system - Microlunatus sp. Gsoil 973
KEGG pathway micg04122
Organism: Microlunatus sp. Gsoil 973 (Prokaryotes > Bacteria > Actinomycetota > Microlunatus)
Genes are placed on KEGG's reference pathway by orthology. The organism may not use every step.
Class: Genetic Information Processing > Folding, sorting and degradation

Interactions and regulation (reference wiring, genes placed by orthology):
  Key: -> activation, -| inhibition, => induced expression, =| repressed expression, --- binding, -+- dissociation, ..> indirect effect, -/- lost interaction, ... state change.
  GJV80_05650 [iscS] -> GJV80_09170 [TST]/GJV80_14225 [TST]
  GJV80_00365 [moaD]/GJV80_14230 [moaD] --- moeZ
  GJV80_00365 [moaD]/GJV80_14230 [moaD] -> GJV80_04715 [MOCS2B]
  GJV80_05650 [iscS] -> moeZ

Genes:
  GJV80_05650: aminotransferase class V-fold PLP-dependent enzyme [K04487; EC 2.8.1.7]
  GJV80_09170: sulfurtransferase [K01011; EC 2.8.1.1, 2.8.1.2]
  GJV80_14225: sulfurtransferase [K01011; EC 2.8.1.1, 2.8.1.2]
  mnmA (GJV80_05655): tRNA 2-thiouridine(34) synthase MnmA [K00566; EC 2.8.1.13]
  GJV80_04715: molybdenum cofactor biosynthesis protein MoaE [K03635; EC 2.8.1.12]
  moaA (GJV80_03370): GTP 3',8-cyclase MoaA [K03639; EC 4.1.99.22]
  GJV80_00365: molybdopterin synthase sulfur carrier subunit [K03636]
  GJV80_14230: MoaD/ThiS family protein [K03636]
  moeZ (GJV80_04570): adenylyltransferase/sulfurtransferase MoeZ [K21147; EC 2.7.7.80, 2.7.7.-, 2.8.1.11, 2.8.1.-]
  moaC (GJV80_13140): cyclic pyranopterin monophosphate synthase MoaC [K03637; EC 4.6.1.17]
  GJV80_00370: cysteine synthase [K21148; EC 2.5.1.113]
  GJV80_00360: peptidase [K21140; EC 3.13.1.6]
